Valine Biosynthesis (SMP0644333, PW684678)

Organism: Paracoccus yeei ATCC BAA-599
Category: Metabolite Pathway / Metabolic
Propagated by homology from SMP0000832

Description:
The pathway of valine biosynthesis starts with pyruvic acid interacting with a hydrogen ion through a acetolactate synthase / acetohydroxybutanoate synthase or a acetohydroxybutanoate synthase / acetolactate synthase resulting in the release of carbon dioxide and (S)-2-acetolactate. The latter compound then interacts with a hydrogen ion through an NADPH driven acetohydroxy acid isomeroreductase resulting in the release of a NADP and an (R) 2,3-dihydroxy-3-methylvalerate. The latter compound is then dehydrated by a dihydroxy acid dehydratase resulting in the release of water and isovaleric acid. Isovaleric acid interacts with an L-glutamic acid through a Valine Transaminase resulting in a oxoglutaric acid and an L-valine. L-valine is then transported into the periplasmic space through a L-valine efflux transporter.

Compounds and other labels in the diagram:
(R)-2,3-Dihydroxy-isovalerate; (S)-2-Acetolactate; Carbon dioxide; Hydrogen Ion; Isovaleric acid; L-Glutamic acid; L-Valine; NADP; NADPH; Oxoglutaric acid; Pyruvic acid; Water